MapMan bin: Protein biosynthesis > ribosome biogenesis > large ribosomal subunit (LSU) > LSU processome > pre-60S ribosomal subunit nuclear export
Species: Zea mays
Database: MapMan bin assignment (MapMan store resource 537)
Identifier: 17.1.2.2.2
Parent bin: Protein biosynthesis > ribosome biogenesis > large ribosomal subunit (LSU) > LSU processome
Child terms with annotated genes: Protein biosynthesis > ribosome biogenesis > large ribosomal subunit (LSU) > LSU processome > pre-60S ribosomal subunit nuclear export > NOC export complexes (12); Protein biosynthesis > ribosome biogenesis > large ribosomal subunit (LSU) > LSU processome > pre-60S ribosomal subunit nuclear export > export factor (ARX1) (3); Protein biosynthesis > ribosome biogenesis > large ribosomal subunit (LSU) > LSU processome > pre-60S ribosomal subunit nuclear export > export factor (Bud20) (1); Protein biosynthesis > ribosome biogenesis > large ribosomal subunit (LSU) > LSU processome > pre-60S ribosomal subunit nuclear export > ATP-dependent export factor (MDN1) (1); Protein biosynthesis > ribosome biogenesis > large ribosomal subunit (LSU) > LSU processome > pre-60S ribosomal subunit nuclear export > export factor (NMD3) (3); Protein biosynthesis > ribosome biogenesis > large ribosomal subunit (LSU) > LSU processome > pre-60S ribosomal subunit nuclear export > export factor (MRT4) (2)

Protein biosynthesis > ribosome biogenesis > large ribosomal subunit (LSU) > LSU processome > pre-60S ribosomal subunit nuclear export > NOC export complexes (12):
- LOC100217226 (Noc2 pseudogene)
- LOC103632850 (CCAAT/enhancer-binding protein zeta)
- Zm00001d008421
- LOC100382327 (uncharacterized LOC100382327)
- LOC100193047 (uncharacterized LOC100193047)
- LOC100501347 (binding)
- Zm00001d004579
- Zm00001d021238
- Zm00001d028140
- Zm00001d053312
- Zm00001d021907
- Zm00001d027754

Protein biosynthesis > ribosome biogenesis > large ribosomal subunit (LSU) > LSU processome > pre-60S ribosomal subunit nuclear export > export factor (ARX1) (3):
- LOC100282838 (proliferation-associated protein 2G4)
- LOC103635752 (ERBB-3 BINDING PROTEIN 1)
- Zm00001d008774

Protein biosynthesis > ribosome biogenesis > large ribosomal subunit (LSU) > LSU processome > pre-60S ribosomal subunit nuclear export > export factor (Bud20) (1):
- LOC100280453 (zinc finger protein 593)

Protein biosynthesis > ribosome biogenesis > large ribosomal subunit (LSU) > LSU processome > pre-60S ribosomal subunit nuclear export > ATP-dependent export factor (MDN1) (1):
- LOC103630487 (midasin)

Protein biosynthesis > ribosome biogenesis > large ribosomal subunit (LSU) > LSU processome > pre-60S ribosomal subunit nuclear export > export factor (NMD3) (3):
LOC100194368 LOC100501750 LOC100502456

Protein biosynthesis > ribosome biogenesis > large ribosomal subunit (LSU) > LSU processome > pre-60S ribosomal subunit nuclear export > export factor (MRT4) (2):
- LOC100194040 (ribosomal protein L10 homolog)
- LOC100282271 (mRNA turnover protein 4)
